Protein glycosylation in Thermococcus indicus

Class: Protein modification. Proteins placed by automatic annotation (unreviewed entries).

Other members. Genes: FH039_08440 (A0A4Y5SL56), FH039_01740 (A0A4Y5SQ38)
